L-methionine biosynthesis via salvage pathway in Mycolicibacterium phlei DSM 43239 = CCUG 21000

Class: Amino-acid biosynthesis. Proteins placed by automatic annotation (unreviewed entries).

Sub-pathway: S-methyl-5-thio-alpha-D-ribose 1-phosphate from S-methyl-5'-thioadenosine (phosphorylase route)
Step 1 of 1: S-methyl-5'-thioadenosine phosphorylase (EC 2.4.2.28). Genes: mtnP (MPHL21000_02400, A0A5N5VGF4)
  S-methyl-5'-thioadenosine + phosphate = 5-(methylsulfanyl)-alpha-D-ribose 1-phosphate + adenine [RHEA:11852]
